# Pentose and glucuronate interconversions - Thermoclostridium stercorarium subsp. stercorarium DSM 8532
KEGG pathway css00040
Organism: Thermoclostridium stercorarium subsp. stercorarium DSM 8532 (Prokaryotes > Bacteria > Clostridia > Thermoclostridium)
The steps and any description are KEGG's general ones. This genome's genes are matched to them by orthology.
Class: Metabolism > Carbohydrate metabolism

Glucuronate degradation, glucuronate => pyruvate + glyceraldehyde-3P (module M00061, complete in this genome):
Step 1: D-Glucuronate <=> D-Fructuronate (R01482, EC 5.3.1.12). Catalysed by glucuronate isomerase: uxaC (Cst_c21160).
Step 2: D-Fructuronate <=> D-Mannonate. D-Mannonate + NAD+ <=> D-Fructuronate + NADH + H+ (R02454, EC 1.1.1.57). Catalysed by fructuronate reductase: Cst_c00190.
Step 3: D-Mannonate <=> 2-Dehydro-3-deoxy-D-gluconate. D-Mannonate <=> 2-Dehydro-3-deoxy-D-gluconate + H2O (R05606, EC 4.2.1.8). Catalysed by mannonate dehydratase: uxuA (Cst_c04610).
Step 4: 2-Dehydro-3-deoxy-D-gluconate <=> 2-Dehydro-3-deoxy-6-phospho-D-gluconate. ATP + 2-Dehydro-3-deoxy-D-gluconate <=> ADP + 2-Dehydro-3-deoxy-6-phospho-D-gluconate (R01541, EC 2.7.1.45). Catalysed by 2-dehydro-3-deoxygluconokinase: Cst_c08190, kdgK (Cst_c25270).
Step 5: 2-Dehydro-3-deoxy-6-phospho-D-gluconate <=> Pyruvate + D-Glyceraldehyde 3-phosphate. 2-Dehydro-3-deoxy-6-phospho-D-gluconate <=> D-Glyceraldehyde 3-phosphate + Pyruvate (R05605, EC 4.1.2.14). Catalysed by 2-dehydro-3-deoxyphosphogluconate aldolase / (4S)-4-hydroxy-2-oxoglutarate aldolase: kdgA (Cst_c08180).

Further reactions:
  beta-D-Glucuronoside => D-Glucuronate. H2O + beta-D-Glucuronoside <=> D-Glucuronate + Alcohol (R01478, EC 3.2.1.31). Catalysed by beta-glucuronidase: uidA (Cst_c13910).
  D-Glucuronate <=> L-Gulonate. L-Gulonate + NADP+ <=> D-Glucuronate + NADPH + H+ (R01481, EC 1.1.1.2). Catalysed by alcohol dehydrogenase (NADP+): dkgA (Cst_c01000).
  D-Xylulose <=> D-Xylulose 5-phosphate. ATP + D-Xylulose <=> ADP + D-Xylulose 5-phosphate (R01639, EC 2.7.1.17). Catalysed by xylulokinase: xylB1 (Cst_c09110).
  Pectin => Pectate. Pectin + n H2O <=> n Methanol + Pectate (R02362, EC 3.1.1.11). Catalysed by pectinesterase: pemA (Cst_c26500).
  Digalacturonate => D-Galacturonate. Digalacturonate + H2O <=> 2 D-Galacturonate (R07413, EC 3.2.1.67). Catalysed by galacturan 1,4-alpha-galacturonidase: lplD (Cst_c08480).
  D-Glucose 1-phosphate => UDP-glucose. UTP + D-Glucose 1-phosphate <=> Diphosphate + UDP-glucose (R00289, EC 2.7.7.9). Catalysed by UTP--glucose-1-phosphate uridylyltransferase: gtaB (Cst_c03280).
  D-Galacturonate <=> D-Tagaturonate (R01983, EC 5.3.1.12). Catalysed by glucuronate isomerase: uxaC.
  D-Altronate => 2-Dehydro-3-deoxy-D-gluconate. D-Altronate <=> 2-Dehydro-3-deoxy-D-gluconate + H2O (R01540, EC 4.2.1.7). Catalysed by altronate hydrolase: uxaA (Cst_c08500).
  L-Xylulose <=> L-Xylulose 1-phosphate. ATP + L-Xylulose <=> ADP + L-Xylulose 1-phosphate (R01902, EC 2.7.1.5). Catalysed by rhamnulokinase: rhaB (Cst_c08680).
  D-Xylose <=> D-Xylulose (R01432, EC 5.3.1.5). Catalysed by xylose isomerase: xylA2 (Cst_c09130).
  Pectate => 4-(4-Deoxy-alpha-D-gluc-4-enuronosyl)-D-galacturonate. Pectate <=> 4-(4-Deoxy-alpha-D-gluc-4-enuronosyl)-D-galacturonate + Pectate (R02361, EC 4.2.2.9). Catalysed by pectate disaccharide-lyase: pelX (Cst_c01730).
  4-(4-Deoxy-alpha-D-gluc-4-enuronosyl)-D-galacturonate => 5-Dehydro-4-deoxy-D-glucuronate. 4-(4-Deoxy-alpha-D-gluc-4-enuronosyl)-D-galacturonate <=> 2 5-Dehydro-4-deoxy-D-glucuronate (R04382, EC 4.2.2.6). Catalysed by oligogalacturonide lyase: Cst_c17250.
  5-Dehydro-4-deoxy-D-glucuronate <=> (4S)-4,6-Dihydroxy-2,5-dioxohexanoate (R04383, EC 5.3.1.17). Catalysed by 4-deoxy-L-threo-5-hexosulose-uronate ketol-isomerase: kduI (Cst_c08810).
  Digalacturonate => 4-Deoxy-L-threo-hex-4-enopyranuronate. Digalacturonate <=> 4-Deoxy-L-threo-hex-4-enopyranuronate + D-Galacturonate (R13198, EC 4.2.2.6). Catalysed by oligogalacturonide lyase: Cst_c17250.
  2-Dehydro-3-deoxy-D-gluconate <=> (4S)-4,6-Dihydroxy-2,5-dioxohexanoate. 2-Dehydro-3-deoxy-D-gluconate + NAD+ <=> (4S)-4,6-Dihydroxy-2,5-dioxohexanoate + NADH + H+ (R01542, EC 1.1.1.127). Catalysed by 2-dehydro-3-deoxy-D-gluconate 5-dehydrogenase: kduD (Cst_c08820).
  D-Tagaturonate <=> D-Fructuronate (R11624, EC 5.1.2.7). Catalysed by tagaturonate epimerase: Cst_c08510.
  D-Ribulose 5-phosphate <=> D-Xylulose 5-phosphate (R01529, EC 5.1.3.1). Catalysed by ribulose-phosphate 3-epimerase: rpe (Cst_c20610).
  D-Ribulose <=> D-Ribulose 5-phosphate. ATP + D-Ribulose <=> ADP + D-Ribulose 5-phosphate (R01526, EC 2.7.1.16). Catalysed by L-ribulokinase: araB (Cst_c16170).
  D-Ribulose 1-phosphate <=> Glycerone phosphate + Glycolaldehyde (R12696, EC 4.1.2.17). Catalysed by L-fuculose-phosphate aldolase: fucA (Cst_c23070).
  L-Arabinose <=> L-Ribulose (R01761, EC 5.3.1.4). Catalysed by L-arabinose isomerase: araA (Cst_c16190).
  L-Ribulose <=> L-Ribulose 5-phosphate. ATP + L-Ribulose <=> ADP + L-Ribulose 5-phosphate (R02439, EC 2.7.1.16). Catalysed by L-ribulokinase: araB.
  L-Ribulose 5-phosphate <=> D-Xylulose 5-phosphate (R05850, EC 5.1.3.4). Catalysed by L-ribulose-5-phosphate 4-epimerase: araD (Cst_c16160).

Modules complete in this genome:
  Glucuronate degradation, glucuronate => pyruvate + glyceraldehyde-3P (M00061)
